EMBL GEMs Tistlia consotensis USBA 355: Arginine and proline metabolism
Organism: Tistlia consotensis USBA 355
32 reactions and 37 genes.
The model file names no subsystems; reactions are grouped by the subsystem or pathway that their identifiers have in BiGG, VMH, KEGG or MetaCyc, so a group may be only a fragment of its pathway.

1. Acetylornithine deacetylase (ACODA), EC 3.5.1.16
   N2-Acetyl-L-ornithine + H2O => Acetate + Ornithine  (cytosol)
   Genes: WP_085120439.1

2. Ornithine carbamoyltransferase (OCBT), EC 2.1.3.3
   Carbamoyl phosphate + Ornithine <=> L-Citrulline + H+ + Phosphate  (cytosol)
   Genes: WP_085121726.1

3. Argininosuccinate synthase (ARGSS), EC 6.3.4.5
   L-Aspartate + ATP + L-Citrulline => AMP + N(omega)-(L-Arginino)succinate + H+ + Diphosphate  (cytosol)
   Genes: WP_085126229.1

4. Argininosuccinate lyase (ARGSL), EC 4.3.2.1
   N(omega)-(L-Arginino)succinate <=> L-Arginine + Fumarate  (cytosol)
   Genes: WP_085120760.1

5. L Arginine pyruvate transaminase (ARUH), EC 2.6.1.84
   L-Arginine + Pyruvate <=> L-Alanine + 2-Oxoarginine  (cytosol)
   Genes: WP_085120514.1

6. Oxoarginine decarboxylase (OARGDC), EC 4.1.1.75
   H+ + 2-Oxoarginine => CO2 + 4-Guanidinobutanal  (cytosol)

7. 4 Guanidinobutanoate (GDBTALDH), EC 1.2.1.54
   H2O + NAD+ + 4-Guanidinobutanal => 2 H+ + NADH + 4 Guanidinobutanoate  (cytosol)
   Genes: WP_085122480.1

8. 4-Guanidinobutanoate amidinohydrolase (GUDBUTNAH), EC 3.5.3.7
   H2O + 4 Guanidinobutanoate => 4-Aminobutanoate + Urea  (cytosol)
   Genes: WP_085124720.1

9. 4-aminobutyrate transaminase (ABTA), EC 2.6.1.19
   4-Aminobutanoate + 2-Oxoglutarate => L-Glutamate + Succinic semialdehyde  (cytosol)
   Genes: WP_085120515.1 or WP_085122009.1 or WP_085122202.1

10. N-acetylglutamate synthase (ACGS), EC 2.3.1.1
   Acetyl-CoA + L-Glutamate => N-Acetyl-L-glutamate + CoA + H+  (cytosol)
   Genes: WP_085123509.1

11. Acetylglutamate kinase (ACGK), EC 2.7.2.8
   N-Acetyl-L-glutamate + ATP => N-Acetyl-L-glutamyl 5-phosphate + ADP  (cytosol)
   Genes: WP_085120798.1

12. N-acetyl-g-glutamyl-phosphate reductase (AGPR), EC 1.2.1.38
   N-Acetyl-L-glutamate 5-semialdehyde + NADP+ + Phosphate <=> N-Acetyl-L-glutamyl 5-phosphate + H+ + NADPH  (cytosol)
   Genes: WP_085121794.1

13. Acetylornithine transaminase (ACOTA), EC 2.6.1.11
   N2-Acetyl-L-ornithine + 2-Oxoglutarate <=> N-Acetyl-L-glutamate 5-semialdehyde + L-Glutamate  (cytosol)
   Genes: WP_085120515.1 or WP_085122009.1

14. N-acetylornithine deacetylase (NACODA)
   N-Acetyl-L-glutamate 5-semialdehyde + H2O => Acetate + L-Glutamate 5-semialdehyde  (cytosol)
   Genes: WP_085120439.1

15. L-glutamate 5-semialdehyde dehydratase (spontaneous) (G5SADs)
   L-Glutamate 5-semialdehyde => 1-Pyrroline-5-carboxylate + H+ + H2O  (cytosol)
   Genes: none (spontaneous)

16. 1-pyrroline-5-carboxylate dehydrogenase (P5CD), EC 1.5.1.12
   1-Pyrroline-5-carboxylate + 2 H2O + NAD+ => L-Glutamate + H+ + NADH  (cytosol)
   Genes: WP_085125980.1

17. Glutamate 5-kinase (GLU5K), EC 2.7.2.11
   ATP + L-Glutamate => ADP + L-Glutamate 5-phosphate  (cytosol)
   Genes: WP_085121819.1

18. Glutamate-5-semialdehyde dehydrogenase (G5SD), EC 1.2.1.41
   L-Glutamate 5-phosphate + H+ + NADPH => L-Glutamate 5-semialdehyde + NADP+ + Phosphate  (cytosol)
   Genes: WP_085121820.1

19. Pyrroline-5-carboxylate reductase (P5CR), EC 1.5.1.2
   1-Pyrroline-5-carboxylate + 2 H+ + NADPH => NADP+ + L-Proline  (cytosol)
   Genes: WP_085124168.1 or WP_085125677.1

20. Proline dehydrogenase (PROD2), EC 1.5.99.8
   FAD + L-Proline => 1-Pyrroline-5-carboxylate + FADH2 + H+  (cytosol)
   Genes: WP_085125980.1

21. Pyrroline-5-carboxylate reductase(nadh) (P5CRx), EC 1.5.99.8
   1-Pyrroline-5-carboxylate + 2 H+ + NADH => NAD+ + L-Proline  (cytosol)
   Genes: WP_085124168.1

22. Gamma-hydroxybutyrate dehydrogenase (NADH) (GHBDHx), EC 1.1.1.61
   H+ + NADH + Succinic semialdehyde <=> Gamma-hydroxybutyrate + NAD+  (cytosol)
   Genes: WP_085122259.1 or WP_085125285.1

23. Succinate-semialdehyde dehydrogenase (NAD) (SSALx), EC 1.2.1.24
   H2O + NAD+ + Succinic semialdehyde => 2 H+ + NADH + Succinate  (cytosol)
   Genes: WP_085121425.1 or WP_085124050.1 or WP_085125285.1

24. Succinate-semialdehyde dehydrogenase (NADP) (SSALy), EC 1.2.1.79
   H2O + NADP+ + Succinic semialdehyde => 2 H+ + NADPH + Succinate  (cytosol)
   Genes: WP_085121425.1 or WP_085124050.1 or WP_085124704.1 or WP_085125548.1

25. Ornithine cyclodeaminase (ORNCD), EC 4.3.1.12
   Ornithine => Ammonium + L-Proline  (cytosol)
   Genes: WP_085121030.1 or WP_085123635.1 or WP_085124776.1

26. Ornithine Decarboxylase (ORNDC), EC 4.1.1.17
   H+ + Ornithine => CO2 + Putrescine  (cytosol)
   Genes: WP_085123856.1 or WP_085124107.1

27. Putrescine Transaminase (PTRCTA), EC 2.6.1.82
   2-Oxoglutarate + Putrescine => 4-Aminobutanal + L-Glutamate  (cytosol)

28. Aminobutyraldehyde dehydrogenase (ABUTD), EC 1.2.1.3
   4-Aminobutanal + H2O + NAD+ => 4-Aminobutanoate + 2 H+ + NADH  (cytosol)
   Genes: WP_085123627.1 or WP_085124451.1

29. Ornithine transaminase (ORNTA), EC 2.6.1.13
   2-Oxoglutarate + Ornithine => L-Glutamate + L-Glutamate 5-semialdehyde  (cytosol)
   Genes: WP_085122009.1

30. Agmatinase (AGMT), EC 3.5.3.11
   Agmatine + H2O => Putrescine + Urea  (cytosol)
   Genes: WP_085126896.1

31. Aminopeptidase (pro-gly) (AMPTASEPG)
   H2O + L-Prolinylglycine => Glycine + L-Proline  (cytosol)
   Genes: WP_085121758.1 or WP_085123864.1 or WP_085127121.1

32. Carbamoyl-phosphate synthase (glutamine-hydrolysing) (CBPS), EC 6.3.5.5
   2 ATP + L-Glutamine + H2O + Bicarbonate => 2 ADP + Carbamoyl phosphate + L-Glutamate + 2 H+ + Phosphate  (cytosol)
   Genes: WP_085125855.1 or WP_085125856.1 or (WP_085125855.1 and WP_085125856.1)